Mafb
Organism: Rattus norvegicus (translated from human by orthology)
Evidence: text mining, prediction, high-throughput screens or automatic expansion of pathway diagrams; not curated as such by hand
Identifier: P54842
Protein name: Transcription factor MafB

Text-mined or predicted regulation:
- Mafb (Transcription factor MafB) induces transcription of Mafb [ExTRI; PMID 10642889, 17548468, 22753472, 22820162, 9477316]
- Myod1 induces transcription of Mafb [ExTRI, GEREDB; PMID 10642889, 10721736]
- A0A8I5ZY95 induces transcription of Mafb [ExTRI; PMID 17548468]
- Cdx1 represses transcription of Mafb [ExTRI, GEREDB; PMID 21098558]
- Cebpb (CCAAT/enhancer-binding protein beta) induces transcription of Mafb [ExTRI; PMID 19440205]
- Rara induces transcription of Mafb [GEREDB; PMID 19546303]
- Tfe3 induces transcription of Mafb [ExTRI; PMID 19332055]
- Transcription factors without a cited paper, each regulates transcription of Mafb: A0A8I5ZMQ8, Egr1, Esr1, Fos, Foxa1, Gata2, Gata3, Hnf4a, Mitf, Prdm14, Tfap2c [PAZAR, DoRothEA confidence D]; A6IHU9 [HOCOMOCO, JASPAR, PAZAR, DoRothEA confidence C]; Sox9 [ARACNe-GTEx, ReMap, DoRothEA confidence C]; Suz12 [ENCODE-proximal]